MapMan bin: Protein translocation > endoplasmic reticulum > co-translational insertion system > SRP (signal recognition particle) receptor complex > component SR-alpha
Species: Setaria italica
Database: MapMan bin assignment (PLAZA 5.0)
Identifier: 23.3.1.2.1
Parent bin: Protein translocation > endoplasmic reticulum > co-translational insertion system > SRP (signal recognition particle) receptor complex

Genes assigned to this bin (2):
- Seita.3G056800
- Seita.9G576700
